Organism: Fictibacillus enclensis. Proteins placed by automatic annotation (unreviewed entries).

Member: 3-hydroxyacyl-CoA dehydrogenase (EC 1.1.1.35). Genes: AS030_12320 (A0A0V8J827)
  a (3S)-3-hydroxyacyl-CoA + NAD(+) = a 3-oxoacyl-CoA + NADH + H(+) [RHEA:22432]

Pathway: fatty acid beta-oxidation (lipid metabolism) in Fictibacillus enclensis.
